Organism: Puma concolor. Proteins placed by automatic annotation (unreviewed entries).

Sub-pathway: creatine from L-arginine and glycine
Step 1 of 2: glycine amidinotransferase (EC 2.1.4.1). Genes: GATM (A0A6P6HFK1)
  L-arginine + glycine = guanidinoacetate + L-ornithine [RHEA:13201]
  beta-alanine + L-arginine = 3-guanidinopropanoate + L-ornithine [RHEA:75943]
  taurine + L-arginine = taurocyamine + L-ornithine [RHEA:75947]
  4-aminobutanoate + L-arginine = 4-guanidinobutanoate + L-ornithine [RHEA:75939]

Pathway: creatine biosynthesis (amine and polyamine biosynthesis) in Puma concolor.
